A KEGG organism pathway
Organism: Emergencia timonensis (Prokaryotes > Bacteria > Clostridia > Emergencia)
Genes are placed on KEGG's reference pathway by orthology. The organism may not use every step.

## Reaction sequence 1 (genes listed for only part of it)
1. L-Aspartate => 4-Phospho-L-aspartate. ATP + L-Aspartate <=> ADP + 4-Phospho-L-aspartate (R00480, EC 2.7.2.4). Catalysed by aspartate kinase: CE91St48_07560, lysC (CE91St48_28770).
2. 4-Phospho-L-aspartate => L-Aspartate 4-semialdehyde. L-Aspartate 4-semialdehyde + Orthophosphate + NADP+ <=> 4-Phospho-L-aspartate + NADPH + H+ (R02291, EC 1.2.1.11). Catalysed by aspartate-semialdehyde dehydrogenase: asd (CE91St48_18760).
3. L-Aspartate 4-semialdehyde <=> L-Homoserine. L-Homoserine + NAD+ <=> L-Aspartate 4-semialdehyde + NADH + H+ (R01773, EC 1.1.1.3). Catalysed by homoserine dehydrogenase: thrA_2 (CE91St48_24530), CE91St48_10660, CE91St48_20810, thrA_1 (CE91St48_21890), CE91St48_29660. Alternatively: L-Homoserine + NADP+ <=> L-Aspartate 4-semialdehyde + NADPH + H+ (R01775, EC 1.1.1.3). Catalysed by homoserine dehydrogenase: thrA_2, CE91St48_10660, CE91St48_20810, thrA_1, CE91St48_29660.
4. L-Homoserine => O-Phospho-L-homoserine. Reaction R01771. No gene is listed for this step.
5. O-Phospho-L-homoserine => L-Threonine. O-Phospho-L-homoserine + H2O <=> L-Threonine + Orthophosphate (R01466, EC 4.2.3.1). Catalysed by threonine synthase: thrC (CE91St48_28360).

## Reaction sequence 2 (genes listed for only part of it)
1. 3-Phospho-D-glycerate <=> 3-Phosphonooxypyruvate. 3-Phospho-D-glycerate + NAD+ <=> 3-Phosphonooxypyruvate + NADH + H+ (R01513, EC 1.1.1.95). Catalysed by D-3-phosphoglycerate dehydrogenase / 2-oxoglutarate reductase: CE91St48_25170, CE91St48_25470, CE91St48_29290.
2. 3-Phosphonooxypyruvate <=> O-Phospho-L-serine. O-Phospho-L-serine + 2-Oxoglutarate <=> 3-Phosphonooxypyruvate + L-Glutamate (R04173, EC 2.6.1.52). Catalysed by phosphoserine aminotransferase: CE91St48_25160.
3. O-Phospho-L-serine => L-Serine. Reaction R00582. No gene is listed for this step.

## Further reactions
* Glycine <=> L-Serine. 5,10-Methylenetetrahydrofolate + Glycine + H2O <=> Tetrahydrofolate + L-Serine (R00945, EC 2.1.2.1). Catalysed by glycine hydroxymethyltransferase: glyA (CE91St48_21500).
* L-Serine => Pyruvate. L-Serine <=> Pyruvate + Ammonia (R00220, EC 4.3.1.17, 4.3.1.19). Catalysed by L-serine dehydratase: CE91St48_05160; threonine dehydratase: CE91St48_33960, CE91St48_21330, CE91St48_22190.
* N(alpha)-Acetyl-L-2,4-diaminobutyrate => L-2,4-Diaminobutanoate. N(alpha)-Acetyl-L-2,4-diaminobutyrate + H2O <=> L-2,4-Diaminobutanoate + Acetate (R09801, EC 3.5.1.125). Catalysed by N2-acetyl-L-2,4-diaminobutanoate deacetylase: CE91St48_29650.
* Dihydrolipoylprotein => Lipoylprotein. Dihydrolipoylprotein + NAD+ <=> Lipoylprotein + NADH + H+ (R03815, EC 1.8.1.4). Catalysed by dihydrolipoyl dehydrogenase: acoL (CE91St48_33920), CE91St48_27720.
* (2S,3S)-2-Acetamido-3-hydroxy-4-aminobutyrate => 4-Amino-L-allothreonine. (2S,3S)-2-Acetamido-3-hydroxy-4-aminobutyrate + H2O <=> 4-Amino-L-allothreonine + Acetate (R13639, EC 3.5.1.125). Catalysed by N2-acetyl-L-2,4-diaminobutanoate deacetylase: CE91St48_29650.
* L-Threonine <=> Glycine. L-Threonine <=> Glycine + Acetaldehyde (R00751, EC 4.1.2.48). Catalysed by threonine aldolase: CE91St48_35820.
* Betaine => N,N-Dimethylglycine. Betaine + Co(I) corrinoid protein <=> N,N-Dimethylglycine + Methyl-Co(III) corrinoid protein (R12787, EC 2.1.1.376). Catalysed by glycine betaine---corrinoid protein Co-methyltransferase: CE91St48_05970, mttB_1 (CE91St48_00670), CE91St48_00770, CE91St48_09680, CE91St48_13000, mttB_3 (CE91St48_22250), mttB_4 (CE91St48_22260), CE91St48_31720, mttB_5 (CE91St48_31730).
* Glycine <=> L-2-Amino-3-oxobutanoic acid. Acetyl-CoA + Glycine <=> CoA + L-2-Amino-3-oxobutanoic acid (R00371, EC 2.3.1.29). Catalysed by glycine C-acetyltransferase: kbl (CE91St48_05170).
* Glycine <=> L-Allothreonine. L-Allothreonine <=> Glycine + Acetaldehyde (R06171, EC 4.1.2.48). Catalysed by threonine aldolase: CE91St48_35820.
* L-Threonine => 2-Oxobutanoate. L-Threonine <=> 2-Oxobutanoate + Ammonia (R00996, EC 4.3.1.19). Catalysed by threonine dehydratase: CE91St48_33960, CE91St48_21330, CE91St48_22190.
* L-Serine <=> D-Serine (R00589, EC 5.1.1.10). Catalysed by amino-acid racemase: ygeA (CE91St48_05080).
* D-Serine <=> Pyruvate. D-Serine <=> Pyruvate + Ammonia (R00221, EC 4.3.1.18). Catalysed by D-serine dehydratase: dsdA (CE91St48_34330).
* L-Serine => Phosphatidylserine. CDP-diacylglycerol + L-Serine <=> CMP + Phosphatidylserine (R01800, EC 2.7.8.8). Catalysed by CDP-diacylglycerol---serine O-phosphatidyltransferase: CE91St48_26080.
* L-Serine => L-Tryptophan. L-Serine + Indoleglycerol phosphate <=> L-Tryptophan + D-Glyceraldehyde 3-phosphate + H2O (R02722, EC 4.2.1.20). Catalysed by tryptophan synthase beta chain: CE91St48_30080.
* D-Glycerate <=> Hydroxypyruvate. D-Glycerate + NAD+ <=> Hydroxypyruvate + NADH + H+ (R01388, EC 1.1.1.29). Catalysed by glycerate dehydrogenase: CE91St48_25340.
* 2-Phospho-D-glycerate <=> 3-Phospho-D-glycerate (R01518, EC 5.4.2.12). Catalysed by 2,3-bisphosphoglycerate-independent phosphoglycerate mutase: gpmI (CE91St48_10470); 2,3-bisphosphoglycerate-independent phosphoglycerate mutase: CE91St48_25150.

The pathway described above: Glycine, serine and threonine metabolism - Emergencia timonensis
KEGG pathway etm00260
Class: Metabolism > Amino acid metabolism
